Cysteine Metabolism in Polaromonas naphthalenivorans CJ2
Subsystem of EMBL GEMs Polaromonas naphthalenivorans CJ2, a genome-scale metabolic model of Polaromonas naphthalenivorans CJ2. It holds 15 reactions and 20 genes.
The model file names no subsystems; reactions are grouped by the subsystem or pathway that their identifiers have in BiGG, VMH, KEGG or MetaCyc, so a group may be only a fragment of its pathway.

reaction | equation | compartment | EC | gene rule | PMID
Alanyl aminopeptidase (cys-gly) | Cys-Gly + H2O -> L-Cysteine + Glycine | cytosol | 3.4.13.18 | WP_011800479.1 or WP_011801555.1 or WP_011801676.1 | -
Cysteine synthase  Thiosulfate | O-Acetyl-L-serine + Reduced thioredoxin + Thiosulfate <-> Acetate + L-Cysteine + H+ + Sulfite + Oxidized thioredoxin | cytosol | 2.5.1.47, 2.5.1.49, 4.2.99.8 | WP_011802813.1 | -
Cysteine Desulfhydrase | L-Cysteine + H2O -> Hydrogen sulfide + Ammonium + Pyruvate | cytosol | 4.4.1.8 | WP_011801276.1 or WP_086000581.1 | -
Cysteine synthase | O-Acetyl-L-serine + Hydrogen sulfide -> Acetate + L-Cysteine + H+ | cytosol | 2.5.1.65 | WP_011799982.1 or WP_011802541.1 or WP_011802813.1 or WP_041377281.1 | -
Cysteine desulfurase | L-Cysteine -> L-Alanine + Sulfur | cytosol | - | WP_011801676.1 | -
Cysteine synthase | O-Acetyl-L-serine + Hydrogen sulfide -> Acetate + L-Cysteine | cytosol | 2.5.1.47, 2.5.1.65 | WP_011802813.1 | -
Sulfite reductase  NADPH2 | 5 H+ + 3 NADPH + Sulfite -> 3 H2O + Hydrogen sulfide + 3 NADP+ | cytosol | 1.8.1.2 | WP_011801299.1 | -
Sulfate adenyltransferase | ATP + GTP + H2O + Sulfate -> Adenosine 5'-phosphosulfate + GDP + Phosphate + Diphosphate | cytosol | 2.7.7.4 | WP_011799636.1 | -
Adenylyl-sulfate kinase | Adenosine 5'-phosphosulfate + ATP -> ADP + H+ + 3'-Phosphoadenylyl sulfate | cytosol | 2.7.1.25 | WP_011802563.1 | -
Phosphoadenylyl-sulfate reductase (thioredoxin) | 3'-Phosphoadenylyl sulfate + Reduced thioredoxin -> 2 H+ + Adenosine 3',5'-bisphosphate + Sulfite + Oxidized thioredoxin | cytosol | 1.8.4.8 | WP_011798112.1 or WP_011801581.1 | -
3',5'-bisphosphate nucleotidase | H2O + Adenosine 3',5'-bisphosphate -> AMP + Phosphate | cytosol | 3.1.3.7 | WP_011801959.1 | -
Phosphoadenylyl-sulfate reductase (glutaredoxin) | Glutaredoxin (reduced) + 3'-Phosphoadenylyl sulfate -> Glutaredoxin (oxidized) + 2 H+ + Adenosine 3',5'-bisphosphate + Sulfite | cytosol | 1.8.4.8 | WP_011800187.1 or WP_011800340.1 | -
Serine O-acetyltransferase | Acetyl-CoA + L-Serine <-> O-Acetyl-L-serine + CoA | cytosol | 2.3.1.30 | WP_011799959.1 or WP_011800787.1 or WP_011801697.1 | -
O-acetyl-L-serine sulfhydrylase | O-Acetyl-L-serine + Thiosulfate -> Acetate + S-Sulfo-L-cysteine | cytosol | 2.5.1.47 | WP_011802541.1 or WP_011802813.1 | -
S-sulfo-L-cysteine sulfite lyase | 2 Reduced glutathione + S-Sulfo-L-cysteine -> L-Cysteine + Oxidized glutathione + H+ + Sulfite | cytosol | - | - | -